Glutathione metabolism in Corynebacterium pseudokroppenstedtii
Subsystem of 2804917.10 (emmamglass/ProbioticsAndWomensHealth), a genome-scale metabolic model of Corynebacterium pseudokroppenstedtii. It holds 9 reactions and 7 genes.
The model file names no subsystems; reactions are grouped by the subsystem or pathway that their identifiers have in BiGG, VMH, KEGG or MetaCyc, so a group may be only a fragment of its pathway.
Gene identifiers with a prefix, such as ckp:ckrop_1566, appear to be sequence matches in KEGG and can belong to other species.

- NADP + Isocitrate -> NADPH + CO2 + 2-Oxoglutarate in the cytosol. Isocitrate Dehydrogenase (Nadp+) (EC 1.1.1.42), encoded by ckp:ckrop_1566.
- R-S-Glutathione + H2O <-> R-S-Cysteinylglycine + L-Glutamate in the cytosol. (5-Glutamyl)-peptide:amino-acid 5-glutamyltransferase (EC 2.3.2.2), encoded by ckp:ckrop_1248 or hpaz:K756_11830.
- H2O + GSH <-> L-Glutamate + Cys-Gly in the cytosol. Glutathione Gamma-Glutamylaminopeptidase (EC 2.3.2.2, 3.4.19.13), encoded by ckp:ckrop_1248 or hpaz:K756_11830.
- ATP + L-Glutamate + L-Cysteine -> gamma-Glutamylcysteine + ADP + Phosphate + H+ in the cytosol. Gamma-Glutamylcysteine Synthetase (EC 6.3.2.2), encoded by ckp:ckrop_1671.
- ATP + Glycine + gamma-Glutamylcysteine -> ADP + Phosphate + GSH + H+ in the cytosol. Glutathione Synthase (EC 6.3.2.3), encoded by bmed:GYM46_08355.
- H2O2 + 2 GSH -> 2 H2O + Oxidized glutathione in the cytosol. GLUTATHIONE PEROXIDASE 6 (EC 1.11.1.9), encoded by ckp:ckrop_0375.
- L-Amino acid + GSH <-> (5-L-Glutamyl)-L-amino acid + Cys-Gly in the cytosol. Glutathione:L-Amino-Acid 5-Glutamyltransferase (EC 2.3.2.2), encoded by ckp:ckrop_1248 or hpaz:K756_11830.
- H2O + Cys-Gly <-> Glycine + L-Cysteine in the cytosol. L-cysteinylglycine dipeptidase (EC 3.4.11.1, 3.4.11.2, 3.4.11.23), encoded by ckp:ckrop_1378.
- H2O + R-S-Cysteinylglycine <-> R-S-Alanine + Glycine in the cytosol. Cytosol Aminopeptidase (EC 3.4.11.1, 3.4.11.2, 3.4.11.23), encoded by ckp:ckrop_1378.